RNA degradation - Candidatus Saccharimonas aalborgensis
KEGG pathway saal03018
Organism: Candidatus Saccharimonas aalborgensis (Prokaryotes > Bacteria > Bacteria incertae sedis > Saccharimonas)
Derived from the reference map by orthology, which does not show that the pathway is active here.
Class: Genetic Information Processing > Folding, sorting and degradation

[Genes]
- L336_0630: putative polynucleotide phosphorylase (PNPase) [K00962; EC 2.7.7.8]
- dnaK (L336_0350): molecular chaperone DnaK [K04043]
- L336_1032: putative DEAD\/DEAH box helicase domain protein [K11927; EC 5.6.2.7]
- L336_0636: ribonuclease J [K12574; EC 3.1.-.-]
- rny (L336_0321): ribonucrease Y [K18682; EC 3.1.-.-]
